Organism: Mus musculus (translated from human by orthology)

Regulation collected from pathway and interaction resources:
Binding partners, no direction known: Tfip11 [HINT, HuRI, IntAct; PMID 33961781, 32296183]

Target: Cfap184
Identifier: Q9CR92
Protein name: Cilia- and flagella-associated protein 184